Organism: endosymbiont of Tevnia jerichonana (vent Tica). Proteins placed by automatic annotation (unreviewed entries).

Sub-pathway: CMP-3-deoxy-D-manno-octulosonate from 3-deoxy-D-manno-octulosonate and CTP
Step 1 of 1: 3-deoxy-manno-octulosonate cytidylyltransferase (EC 2.7.7.38). Genes: kdsB (TevJSym_al00440, G2FFD2)
  3-deoxy-alpha-D-manno-oct-2-ulosonate + CTP = CMP-3-deoxy-beta-D-manno-octulosonate + diphosphate [RHEA:23448]

Pathway: CMP-3-deoxy-D-manno-octulosonate biosynthesis (nucleotide-sugar biosynthesis) in endosymbiont of Tevnia jerichonana (vent Tica).
